# Quorum sensing - Nocardioides aquaticus
KEGG pathway naqu02024
Organism: Nocardioides aquaticus (Prokaryotes > Bacteria > Actinomycetota > Nocardioides)
Projected from a reference pathway through KEGG orthologs, so not all of it need apply to this organism.
Class: Cellular Processes > Cellular community - prokaryotes

Genes
- aroH_1 (ENKNEFLB_01545): Phospho-2-dehydro-3-deoxyheptonate aldolase [K01626; EC 2.5.1.54]
- phnA_2 (ENKNEFLB_04326): Anthranilate synthase component 1, pyocyanine specific [K13063; EC 2.6.1.86]
- kdpE (ENKNEFLB_00760): Transcriptional regulatory protein KdpE [K07667]
- gadA (ENKNEFLB_03419): Glutamate decarboxylase [K01580; EC 4.1.1.15]
- ENKNEFLB_01075: hypothetical protein [K01999]
- braC (ENKNEFLB_03161): Leucine-, isoleucine-, valine-, threonine-, and alanine-binding protein [K01999]
- ENKNEFLB_00165: Leu/Ile/Val-binding protein [K01999]
- livH_3 (ENKNEFLB_01077): High-affinity branched-chain amino acid transport system permease protein LivH [K01997]
- livH_4 (ENKNEFLB_03156): High-affinity branched-chain amino acid transport system permease protein LivH [K01997]
- livH_1 (ENKNEFLB_00228): High-affinity branched-chain amino acid transport system permease protein LivH [K01997]
- livH_2 (ENKNEFLB_01076): High-affinity branched-chain amino acid transport system permease protein LivH [K01998]
- ENKNEFLB_03157: hypothetical protein [K01998]
- frcC (ENKNEFLB_00227): Fructose import permease protein FrcC [K01998]
- lptB_3 (ENKNEFLB_01079): Lipopolysaccharide export system ATP-binding protein LptB [K01995]
- lptB_4 (ENKNEFLB_03158): Lipopolysaccharide export system ATP-binding protein LptB [K01995]
- lptB_2 (ENKNEFLB_00229): Lipopolysaccharide export system ATP-binding protein LptB [K01995]
- livF_3 (ENKNEFLB_01078): High-affinity branched-chain amino acid transport ATP-binding protein LivF [K01996]
- livF_4 (ENKNEFLB_03159): High-affinity branched-chain amino acid transport ATP-binding protein LivF [K01996]
- livF_2 (ENKNEFLB_00230): High-affinity branched-chain amino acid transport ATP-binding protein LivF [K01996]
- ENKNEFLB_01523: Long-chain-fatty-acid--CoA ligase FadD15 [K01897; EC 6.2.1.3]
- ENKNEFLB_01978: Long-chain-fatty-acid--CoA ligase FadD15 [K01897; EC 6.2.1.3]
- lcfB_4 (ENKNEFLB_03515): Long-chain-fatty-acid--CoA ligase [K01897; EC 6.2.1.3]
- lcfB_6 (ENKNEFLB_04159): Long-chain-fatty-acid--CoA ligase [K01897; EC 6.2.1.3]
- lcfB_7 (ENKNEFLB_04438): Long-chain-fatty-acid--CoA ligase [K01897; EC 6.2.1.3]
- fadD_1 (ENKNEFLB_00179): Long-chain-fatty-acid--CoA ligase [K01897; EC 6.2.1.3]
- fadD_2 (ENKNEFLB_00501): Long-chain-fatty-acid--CoA ligase [K01897; EC 6.2.1.3]
- ENKNEFLB_01144: putative NTE family protein [K10914]
- crp_3 (ENKNEFLB_02611): CRP-like cAMP-activated global transcriptional regulator [K10914]
- crp_2 (ENKNEFLB_00392): CRP-like cAMP-activated global transcriptional regulator [K10914]
- ribD (ENKNEFLB_02726): Riboflavin biosynthesis protein RibD [K11752; EC 3.5.4.26, 1.1.1.193]
- ENKNEFLB_01299: hypothetical protein [K09936]
- hbpA (ENKNEFLB_02416): Heme-binding protein A [K02035]
- oppA (ENKNEFLB_02773): Oligopeptide-binding protein OppA [K02035]
- dppB_1 (ENKNEFLB_02415): Dipeptide transport system permease protein DppB [K02033]
- dppB_2 (ENKNEFLB_02772): Dipeptide transport system permease protein DppB [K02033]
- gsiD (ENKNEFLB_02414): Glutathione transport system permease protein GsiD [K02034]
- ENKNEFLB_02774: Putative peptide transport permease protein [K02034]
- oppD_1 (ENKNEFLB_02413): Oligopeptide transport ATP-binding protein OppD [K02031]
- oppD_2 (ENKNEFLB_02771): Oligopeptide transport ATP-binding protein OppD [K02031]
- oppF_1 (ENKNEFLB_02412): Oligopeptide transport ATP-binding protein OppF [K02032]
- oppF_2 (ENKNEFLB_02770): Oligopeptide transport ATP-binding protein OppF [K02032]
- yidC_1 (ENKNEFLB_02251): Membrane protein insertase YidC [K03217]
- yidC_2 (ENKNEFLB_04486): Membrane protein insertase YidC [K03217]
- secE (ENKNEFLB_04077): Protein translocase subunit SecE [K03073]
- secG (ENKNEFLB_02504): putative protein-export membrane protein SecG [K03075]
- secY (ENKNEFLB_01054): Protein translocase subunit SecY [K03076]
- yajC (ENKNEFLB_02783): Sec translocon accessory complex subunit YajC [K03210]
- secA_2 (ENKNEFLB_03296): Protein translocase subunit SecA [K03070; EC 7.4.2.8]
- ftsY (ENKNEFLB_01367): Signal recognition particle receptor FtsY [K03110]
- ffh (ENKNEFLB_01372): Signal recognition particle protein [K03106; EC 3.6.5.4]
